Organism: Nonomuraea terrae. Proteins placed by automatic annotation (unreviewed entries).

Sub-pathway: (S)-malate from isocitrate
Step 2 of 2: malate synthase (EC 2.3.3.9). Genes: E1286_29060 (A0A4R4YF52)
  glyoxylate + acetyl-CoA + H2O = (S)-malate + CoA + H(+) [RHEA:18181]

Pathway: glyoxylate cycle (carbohydrate metabolism) in Nonomuraea terrae.
